Iron-sulfur cluster biosynthesis in Pseudidiomarina gelatinasegens

Class: Cofactor biosynthesis. Proteins placed by automatic annotation (unreviewed entries).

Member: cysteine desulfurase (EC 2.8.1.7). Genes: iscS (EGC76_01900, A0A443Z7T3)
  (sulfur carrier)-H + L-cysteine = (sulfur carrier)-SH + L-alanine [RHEA:43892]
